Organism: Meiothermus ruber DSM 1279. Proteins placed by automatic annotation (unreviewed entries).

Sub-pathway: N(2)-acetyl-L-ornithine from L-glutamate
Step 1 of 4: amino-acid N-acetyltransferase (EC 2.3.1.1); glutamate N-acetyltransferase (EC 2.3.1.35). Genes: argJ (Mrub_0619, D3PNJ5)
  L-glutamate + acetyl-CoA = N-acetyl-L-glutamate + CoA + H(+) [RHEA:24292]
  N(2)-acetyl-L-ornithine + L-glutamate = N-acetyl-L-glutamate + L-ornithine [RHEA:15349]
Step 2 of 4: acetylglutamate kinase (EC 2.7.2.8). Genes: argB (Mrub_2778, A0A806DMC2)
  N-acetyl-L-glutamate + ATP = N-acetyl-L-glutamyl 5-phosphate + ADP [RHEA:14629]
Step 3 of 4: N-acetyl-gamma-glutamyl-phosphate reductase (EC 1.2.1.38). Genes: argC (Mrub_2945, D3PPS7)
  N-acetyl-L-glutamate 5-semialdehyde + phosphate + NADP(+) = N-acetyl-L-glutamyl 5-phosphate + NADPH + H(+) [RHEA:21588]

Sub-pathway: carbamoyl phosphate from bicarbonate
Step 1 of 1: carbamoyl-phosphate synthase (glutamine-hydrolyzing) (EC 6.3.5.5). Genes: carA (Mrub_2703, A0A806CT86)
  hydrogencarbonate + L-glutamine + 2 ATP + H2O = carbamoyl phosphate + L-glutamate + 2 ADP + phosphate + 2 H(+) [RHEA:18633]
  L-glutamine + H2O = L-glutamate + NH4(+) [RHEA:15889]
Step 1 of 1: carbamoyl-phosphate synthase (glutamine-hydrolyzing) (EC 6.3.5.5); carbamoyl-phosphate synthase (ammonia) (EC 6.3.4.16). Genes: carB (Mrub_0916, D3PQ55)
  hydrogencarbonate + L-glutamine + 2 ATP + H2O = carbamoyl phosphate + L-glutamate + 2 ADP + phosphate + 2 H(+) [RHEA:18633]
  hydrogencarbonate + NH4(+) + 2 ATP = carbamoyl phosphate + 2 ADP + phosphate + 2 H(+) [RHEA:18029]

Sub-pathway: L-arginine from L-ornithine and carbamoyl phosphate
Step 2 of 3: argininosuccinate synthase (EC 6.3.4.5). Genes: argG (Mrub_2698, D3PNQ2)
  L-citrulline + L-aspartate + ATP = 2-(N(omega)-L-arginino)succinate + AMP + diphosphate + H(+) [RHEA:10932]
Step 3 of 3: argininosuccinate lyase (EC 4.3.2.1). Genes: argH (Mrub_2700, D3PNQ4)
  2-(N(omega)-L-arginino)succinate = fumarate + L-arginine [RHEA:24020]

Not placed at a step:
Other members. Genes: argR (Mrub_2095, D3PTR6), Mrub_2737 (A0A806DM84)

Pathway: L-arginine biosynthesis (amino-acid biosynthesis) in Meiothermus ruber DSM 1279.
